Beta-ketoadipate pathway in Bradyrhizobium ivorense

Class: Aromatic compound metabolism. Proteins placed by automatic annotation (unreviewed entries).

Sub-pathway: 5-oxo-4,5-dihydro-2-furylacetate from catechol
Step 3 of 3: muconolactone Delta-isomerase (EC 5.3.3.4). Genes: catC (CI1B_43130, A0A508TG25)
  (S)-muconolactone = (4,5-dihydro-5-oxofuran-2-yl)-acetate [RHEA:12348]
